N(7)-methylguanine-tRNA biosynthesis in Fictibacillus macauensis ZFHKF-1

Class: tRNA modification. Proteins placed by automatic annotation (unreviewed entries).

Member: tRNA (guanine(46)-N(7))-methyltransferase (EC 2.1.1.33). Genes: trmB (A374_09718, I8UF53)
  guanosine(46) in tRNA + S-adenosyl-L-methionine = N(7)-methylguanosine(46) in tRNA + S-adenosyl-L-homocysteine [RHEA:42708]
